Organism: Massilia litorea. Proteins placed by automatic annotation (unreviewed entries).

Sub-pathway: L-alanine and anthranilate from L-kynurenine
Step 1 of 1: kynureninase (EC 3.7.1.3). Genes: kynU (LPB04_13730, A0A7L9U1C2)
  L-kynurenine + H2O = anthranilate + L-alanine + H(+) [RHEA:16813]
  3-hydroxy-L-kynurenine + H2O = 3-hydroxyanthranilate + L-alanine + H(+) [RHEA:25143]

Pathway: L-kynurenine degradation (amino-acid degradation) in Massilia litorea.
